Malonyl-CoA biosynthesis in Croceibacterium atlanticum

Class: Lipid metabolism. Proteins placed by automatic annotation (unreviewed entries).

Sub-pathway: malonyl-CoA from acetyl-CoA
Step 1 of 1: biotin carboxylase (EC 6.3.4.14). Genes: accC_1 (WYH_00885, A0A0F7KT25)
  N(6)-biotinyl-L-lysyl-[protein] + hydrogencarbonate + ATP = N(6)-carboxybiotinyl-L-lysyl-[protein] + ADP + phosphate + H(+) [RHEA:13501]
Step 1 of 1: acetyl-CoA carboxytransferase (EC 2.1.3.15). Genes: accD (WYH_00188, A0A0F7KL17), accA (WYH_00721, A0A0F7KSN9)
  N(6)-carboxybiotinyl-L-lysyl-[protein] + acetyl-CoA = N(6)-biotinyl-L-lysyl-[protein] + malonyl-CoA [RHEA:54728]
